Organism: Thiobaca trueperi. Proteins placed by automatic annotation (unreviewed entries).

Sub-pathway: phosphatidylglycerol from CDP-diacylglycerol
Step 2 of 2: phosphatidylglycerophosphatase (EC 3.1.3.27). Genes: EDC35_108209 (A0A4R3MVZ6)
  a 1,2-diacyl-sn-glycero-3-phospho-(1'-sn-glycero-3'-phosphate) + H2O = a 1,2-diacyl-sn-glycero-3-phospho-(1'-sn-glycerol) + phosphate [RHEA:33751]

Pathway: phosphatidylglycerol biosynthesis (phospholipid metabolism) in Thiobaca trueperi.
